Secondary metabolism > terpenoids > carotenoid biosynthesis > xanthophylls
Physcomitrium patens, MapMan bin assignment (PLAZA 5.0)

Identifier: 9.1.6.2
Parent bin: Secondary metabolism > terpenoids > carotenoid biosynthesis
Child terms with annotated genes: Secondary metabolism > terpenoids > carotenoid biosynthesis > xanthophylls > carotenoid hydroxylase activities (6); Secondary metabolism > terpenoids > carotenoid biosynthesis > xanthophylls > violaxanthin de-epoxidase (VDE) (1); Secondary metabolism > terpenoids > carotenoid biosynthesis > xanthophylls > zeaxanthin epoxidase (ZEP) (2); Secondary metabolism > terpenoids > carotenoid biosynthesis > xanthophylls > neoxanthin synthase (ABA4) (2); Secondary metabolism > terpenoids > carotenoid biosynthesis > xanthophylls > neoxanthin biosynthesis cofactor (NXD1) (1)

Secondary metabolism > terpenoids > carotenoid biosynthesis > xanthophylls > carotenoid hydroxylase activities (6):
- LOC112273933 (beta-carotene hydroxylase 2, chloroplastic)
- LOC112281394 (cytochrome P450 97B2, chloroplastic)
- LOC112282932 (protein LUTEIN DEFICIENT 5, chloroplastic)
- LOC112283348 (carotene epsilon-monooxygenase, chloroplastic)
- LOC112295550 (beta-carotene hydroxylase 2, chloroplastic)
- LOC112295981 (beta-carotene 3-hydroxylase 1, chloroplastic)

Secondary metabolism > terpenoids > carotenoid biosynthesis > xanthophylls > violaxanthin de-epoxidase (VDE) (1):
- LOC112279974 (violaxanthin de-epoxidase, chloroplastic)

Secondary metabolism > terpenoids > carotenoid biosynthesis > xanthophylls > zeaxanthin epoxidase (ZEP) (2):
- LOC112289573 (zeaxanthin epoxidase, chloroplastic)
- Pp3c4_13840

Secondary metabolism > terpenoids > carotenoid biosynthesis > xanthophylls > neoxanthin synthase (ABA4) (2):
- LOC112280673 (protein ABA DEFICIENT 4, chloroplastic)
- LOC112290057 (protein ABA DEFICIENT 4, chloroplastic)

Secondary metabolism > terpenoids > carotenoid biosynthesis > xanthophylls > neoxanthin biosynthesis cofactor (NXD1) (1):
- LOC112291671 (protein NEOXANTHIN-DEFICIENT 1)
